urate conversion to allantoin II

Organism: Panicum virgatum
Source: SwitchgrassCyc enzyme list, placed on PMN pathways by enzyme name (computationally predicted pathway/genome database)

Identifier: PWY-7394
Pathway class: Urate Degradation
Linked pathways: (S)-(+)-allantoin -> Allantoin Degradation
Evidence in the reference record: computational

Summary (from the reference record of this pathway):
Summary from MetaCyc:

The purine degradation pathway plays an important role in nitrogen metabolism in most organisms. The final product of de novo purine biosynthesis, IMP, is degraded through sequential enzymatic steps into urate, which contains a high level of nitrogen [PMID 11891236] (see purine nucleotides degradation II (aerobic)). In most organisms, including some bacteria, plants, and certain animals, urate is metabolized via a common pathway, producing the stereospecific form (S)-(+)-allantoin as the final product [PMID 16317038]. Some organisms that are not able to degrade urate include humans, apes, birds and reptiles [PMID 16462750].

It has previously been thought that allantoin is formed from urate in a single step, catalyzed by urate oxidase. However, it is now established that the process involves three different enzymes [PMID 16462750]. In the first step of the pathway urate is oxidized to (S)-5-hydroxyisourate. There are four analogous types of urate hydroxylase enzymes, all of which hydroxylate urate to (S)-5-hydroxyisourate. The first type, encoded by the G-10284 gene, was discovered in Glycine max [PMID 16593585]. The other three types are represented by the HpxO from Klebsiella pneumoniae [PMID 19260710], HpyO from Xanthomonas campestris [PMID 23760935], and PuuD from Agrobacterium tumefaciens [PMID 26349049].

(S)-5-hydroxyisourate is relatively unstable, and indeed decomposes in vitro to yield allantoin. However, this spontaneous reaction is unlikely to be physiologically relevant, because spontaneous decomposition yields racemic allantoin, while organisms contain mostly the (S)-(+)-allantoin enantiomer.

An enzyme that catalyzes the hydrolysis of the N1-C6 bond of (S)-5-hydroxyisourate, forming (S)-2-oxo-4-hydroxy-4-carboxy-5-ureidoimidazoline, has been discovered and isolated from Glycine max [PMID 10567345]. An enzyme that catalyzes the decarboxylation of (S)-2-oxo-4-hydroxy-4-carboxy-5-ureidoimidazoline to (S)-(+)-allantoin was first discovered in mouse [PMID 16462750] and eventually purified from Klebsiella pneumoniae [PMID 20826786].

Steps:
1. urate + NADH + H+ + dioxygen => (S)-5-hydroxyisourate + NAD+ + H2O (EC 1.14.13.113; RXN-11186)
   enzyme: FAD-dependent urate hydroxylase, encoded by Pavir.9KG594200, Pavir.9KG593900, Pavir.9NG743131, Pavir.9NG357100
2. (S)-5-hydroxyisourate + H2O => (S)-2-oxo-4-hydroxy-4-carboxy-5-ureidoimidazoline + H+ (EC 3.5.2.17; 3.5.2.17-RXN)
   enzyme: 5-hydroxyisourate hydrolase, encoded by Pavir.9KG400900, Pavir.5KG311528, Pavir.9NG543800
3. H+ + (S)-2-oxo-4-hydroxy-4-carboxy-5-ureidoimidazoline => (S)-(+)-allantoin + CO2 (EC 4.1.1.97; RXN-6201)
   enzyme: 5-hydroxy-2-oxo-4-ureido-2,5-dihydro-1H imidazole-5-carboxylate decarboxylase, encoded by Pavir.9KG400900, Pavir.9NG543800

Genes (7): Pavir.9KG594200, Pavir.9KG593900, Pavir.9NG743131, Pavir.9NG357100, Pavir.9KG400900, Pavir.5KG311528, Pavir.9NG543800
